Glycine, serine and threonine metabolism - Mycoplasma seminis
KEGG pathway mses00260
Organism: Mycoplasma seminis (Prokaryotes > Bacteria > Mycoplasmatota > Mycoplasma)
The steps and any description are KEGG's general ones. This genome's genes are matched to them by orthology.
Class: Metabolism > Amino acid metabolism

[Reactions]
* Glycine <=> L-Serine. 5,10-Methylenetetrahydrofolate + Glycine + H2O <=> Tetrahydrofolate + L-Serine (R00945, EC 2.1.2.1). Catalysed by glycine hydroxymethyltransferase: glyA (Q8852_01985).
* 2-Phospho-D-glycerate <=> 3-Phospho-D-glycerate (R01518, EC 5.4.2.12). Catalysed by 2,3-bisphosphoglycerate-independent phosphoglycerate mutase: gpmI (Q8852_02570).
